Galactose metabolism in Rhodothermus marinus DSM 4252

Class: Carbohydrate metabolism. Proteins placed by automatic annotation (unreviewed entries).

Member: galactokinase (EC 2.7.1.6). Genes: galK (Rmar_0490, D0MEU2)
  alpha-D-galactose + ATP = alpha-D-galactose 1-phosphate + ADP + H(+) [RHEA:13553]
Member: UDP-glucose--hexose-1-phosphate uridylyltransferase (EC 2.7.7.12). Genes: Rmar_0492 (D0MEU4)
  alpha-D-galactose 1-phosphate + UDP-alpha-D-glucose = alpha-D-glucose 1-phosphate + UDP-alpha-D-galactose [RHEA:13989]
